Organism: Colletotrichum fructicola Nara gc5. Proteins placed by automatic annotation (unreviewed entries).

Other members. Genes: CGGC5_v005400 (L2FCQ1), pdxH (CGGC5_v014454, A0A7J6IIL9)

Pathway: pyridoxal 5'-phosphate salvage (cofactor metabolism) in Colletotrichum fructicola Nara gc5.
